# Peptidoglycan biosynthesis - Periweissella cryptocerci
KEGG pathway wei00550
Organism: Periweissella cryptocerci (Prokaryotes > Bacteria > Bacilli > Periweissella)
Genes are placed on KEGG's reference pathway by orthology. The organism may not use every step.
Only part of this genome's gene assignments is listed here.
Class: Metabolism > Glycan biosynthesis and metabolism

[Reactions]
  UDP-N-acetyl-alpha-D-glucosamine => UDP-N-acetyl-3-(1-carboxyvinyl)-D-glucosamine. Phosphoenolpyruvate + UDP-N-acetyl-alpha-D-glucosamine <=> UDP-N-acetyl-3-(1-carboxyvinyl)-D-glucosamine + Orthophosphate (R00660, EC 2.5.1.7). Catalysed by UDP-N-acetylglucosamine 1-carboxyvinyltransferase: EQG49_08205.
  UDP-N-acetyl-3-(1-carboxyvinyl)-D-glucosamine => UDP-N-acetylmuramate. UDP-N-acetylmuramate + NAD+ <=> UDP-N-acetyl-3-(1-carboxyvinyl)-D-glucosamine + NADH + H+ (R03191, EC 1.3.1.98). Catalysed by UDP-N-acetylmuramate dehydrogenase: murB (EQG49_03710).
  UDP-N-acetylmuramate => UDP-N-acetylmuramoyl-L-alanine. ATP + UDP-N-acetylmuramate + L-Alanine <=> ADP + Orthophosphate + UDP-N-acetylmuramoyl-L-alanine (R03193, EC 6.3.2.8). Catalysed by UDP-N-acetylmuramate--alanine ligase: EQG49_02825.
  UDP-N-acetylmuramoyl-L-alanine => UDP-N-acetylmuramoyl-L-alanyl-D-glutamate. ATP + UDP-N-acetylmuramoyl-L-alanine + D-Glutamate <=> ADP + Orthophosphate + UDP-N-acetylmuramoyl-L-alanyl-D-glutamate (R02783, EC 6.3.2.9). Catalysed by UDP-N-acetylmuramoylalanine--D-glutamate ligase: EQG49_02650.
  UDP-N-acetylmuramoyl-L-alanyl-gamma-D-glutamyl-L-lysine + D-Alanyl-D-alanine => UDPMurNAc(oyl-L-Ala-D-gamma-Glu-L-Lys-D-Ala-D-Ala). ATP + UDP-N-acetylmuramoyl-L-alanyl-gamma-D-glutamyl-L-lysine + D-Alanyl-D-alanine <=> ADP + Orthophosphate + UDPMurNAc(oyl-L-Ala-D-gamma-Glu-L-Lys-D-Ala-D-Ala) (R04573, EC 6.3.2.10). Catalysed by UDP-N-acetylmuramoyl-tripeptide--D-alanyl-D-alanine ligase: EQG49_06115.
  UDPMurNAc(oyl-L-Ala-D-gamma-Glu-L-Lys-D-Ala-D-Ala) + di-trans,poly-cis-Undecaprenyl phosphate => MurAc(oyl-L-Ala-D-gamma-Glu-L-Lys-D-Ala-D-Ala)-diphospho-undecaprenol. UDPMurNAc(oyl-L-Ala-D-gamma-Glu-L-Lys-D-Ala-D-Ala) + di-trans,poly-cis-Undecaprenyl phosphate <=> UMP + MurAc(oyl-L-Ala-D-gamma-Glu-L-Lys-D-Ala-D-Ala)-diphospho-undecaprenol (R05629, EC 2.7.8.13). Catalysed by phospho-N-acetylmuramoyl-pentapeptide-transferase: EQG49_02655.
  MurAc(oyl-L-Ala-D-gamma-Glu-L-Lys-D-Ala-D-Ala)-diphospho-undecaprenol => Undecaprenyl-diphospho-N-acetylmuramoyl-(N-acetylglucosamine)-L-alanyl-gamma-D-glutamyl-L-lysyl-D-alanyl-D-alanine. MurAc(oyl-L-Ala-D-gamma-Glu-L-Lys-D-Ala-D-Ala)-diphospho-undecaprenol + UDP-N-acetyl-alpha-D-glucosamine <=> Undecaprenyl-diphospho-N-acetylmuramoyl-(N-acetylglucosamine)-L-alanyl-gamma-D-glutamyl-L-lysyl-D-alanyl-D-alanine + UDP (R05662, EC 2.4.1.227). Catalysed by UDP-N-acetylglucosamine--N-acetylmuramyl-(pentapeptide) pyrophosphoryl-undecaprenol N-acetylglucosamine transferase: murG (EQG49_02645).
  Undecaprenyl-diphospho-N-acetylmuramoyl-(N-acetylglucosamine)-L-alanyl-gamma-D-glutamyl-L-lysyl-D-alanyl-D-alanine => Undecaprenyl-diphospho-N-acetylmuramoyl-(N-acetylglucosamine)-L-alanyl-D-isoglutaminyl-L-lysyl-D-alanyl-D-alanine. ATP + Undecaprenyl-diphospho-N-acetylmuramoyl-(N-acetylglucosamine)-L-alanyl-gamma-D-glutamyl-L-lysyl-D-alanyl-D-alanine + Ammonia <=> ADP + Orthophosphate + Undecaprenyl-diphospho-N-acetylmuramoyl-(N-acetylglucosamine)-L-alanyl-D-isoglutaminyl-L-lysyl-D-alanyl-D-alanine (R05030, EC 6.3.5.13). Catalysed by lipid II isoglutaminyl synthase (glutamine-hydrolysing): EQG49_09705; lipid II isoglutaminyl synthase (glutamine-hydrolysing): EQG49_09710.
  Undecaprenyl-diphospho-N-acetylmuramoyl-(N-acetylglucosamine)-L-alanyl-gamma-D-glutamyl-L-lysyl-D-alanyl-D-alanine => Undecaprenyl-diphospho-N-acetylmuramoyl-(N-acetylglucosamine)-L-alanyl-gamma-D-glutamyl-L-lysyl-(L-alanyl)-D-alanyl-D-alanine. L-Alanyl-tRNA + Undecaprenyl-diphospho-N-acetylmuramoyl-(N-acetylglucosamine)-L-alanyl-gamma-D-glutamyl-L-lysyl-D-alanyl-D-alanine <=> tRNA(Ala) + Undecaprenyl-diphospho-N-acetylmuramoyl-(N-acetylglucosamine)-L-alanyl-gamma-D-glutamyl-L-lysyl-(L-alanyl)-D-alanyl-D-alanine (R08779, EC 2.3.2.10). Catalysed by serine/alanine adding enzyme: EQG49_04135.
  UDP-N-acetylmuramoyl-L-alanyl-D-glutamate => UDP-N-acetylmuramoyl-L-alanyl-gamma-D-glutamyl-meso-2,6-diaminopimelate. ATP + UDP-N-acetylmuramoyl-L-alanyl-D-glutamate + meso-2,6-Diaminoheptanedioate <=> ADP + Orthophosphate + UDP-N-acetylmuramoyl-L-alanyl-gamma-D-glutamyl-meso-2,6-diaminopimelate (R02788, EC 6.3.2.13). Catalysed by UDP-N-acetylmuramoyl-L-alanyl-D-glutamate--2,6-diaminopimelate ligase: EQG49_03355.
  UDP-N-acetylmuramoyl-L-alanyl-gamma-D-glutamyl-meso-2,6-diaminopimelate + D-Alanyl-D-alanine => UDP-N-acetylmuramoyl-L-alanyl-D-glutamyl-6-carboxy-L-lysyl-D-alanyl-D-alanine. ATP + UDP-N-acetylmuramoyl-L-alanyl-gamma-D-glutamyl-meso-2,6-diaminopimelate + D-Alanyl-D-alanine <=> ADP + Orthophosphate + UDP-N-acetylmuramoyl-L-alanyl-D-glutamyl-6-carboxy-L-lysyl-D-alanyl-D-alanine (R04617, EC 6.3.2.10). Catalysed by UDP-N-acetylmuramoyl-tripeptide--D-alanyl-D-alanine ligase: EQG49_06115.
  UDP-N-acetylmuramoyl-L-alanyl-D-glutamyl-6-carboxy-L-lysyl-D-alanyl-D-alanine + di-trans,poly-cis-Undecaprenyl phosphate => Undecaprenyl-diphospho-N-acetylmuramoyl-L-alanyl-D-glutamyl-meso-2,6-diaminopimeloyl-D-alanyl-D-alanine. UDP-N-acetylmuramoyl-L-alanyl-D-glutamyl-6-carboxy-L-lysyl-D-alanyl-D-alanine + di-trans,poly-cis-Undecaprenyl phosphate <=> UMP + Undecaprenyl-diphospho-N-acetylmuramoyl-L-alanyl-D-glutamyl-meso-2,6-diaminopimeloyl-D-alanyl-D-alanine (R05630, EC 2.7.8.13). Catalysed by phospho-N-acetylmuramoyl-pentapeptide-transferase: EQG49_02655.
  Undecaprenyl-diphospho-N-acetylmuramoyl-L-alanyl-D-glutamyl-meso-2,6-diaminopimeloyl-D-alanyl-D-alanine => Undecaprenyl-diphospho-N-acetylmuramoyl-(N-acetylglucosamine)-L-alanyl-D-glutamyl-meso-2,6-diaminopimeloyl-D-alanyl-D-alanine. Undecaprenyl-diphospho-N-acetylmuramoyl-L-alanyl-D-glutamyl-meso-2,6-diaminopimeloyl-D-alanyl-D-alanine + UDP-N-acetyl-alpha-D-glucosamine <=> Undecaprenyl-diphospho-N-acetylmuramoyl-(N-acetylglucosamine)-L-alanyl-D-glutamyl-meso-2,6-diaminopimeloyl-D-alanyl-D-alanine + UDP (R05032, EC 2.4.1.227). Catalysed by UDP-N-acetylglucosamine--N-acetylmuramyl-(pentapeptide) pyrophosphoryl-undecaprenol N-acetylglucosamine transferase: murG.
  UDP-N-acetyl-3-(1-carboxyvinyl)-D-glucosamine => UDP-N-acetylmuramate. UDP-N-acetylmuramate + NADP+ <=> UDP-N-acetyl-3-(1-carboxyvinyl)-D-glucosamine + NADPH + H+ (R03192, EC 1.3.1.98). Catalysed by UDP-N-acetylmuramate dehydrogenase: murB.
  D-Alanine <=> D-Alanyl-D-alanine. ATP + 2 D-Alanine <=> ADP + Orthophosphate + D-Alanyl-D-alanine (R01150, EC 6.3.2.4). Catalysed by D-alanine-D-alanine ligase: EQG49_03545.
  di-trans,poly-cis-Undecaprenol => di-trans,poly-cis-Undecaprenyl phosphate. ATP + di-trans,poly-cis-Undecaprenol <=> ADP + di-trans,poly-cis-Undecaprenyl phosphate (R05626, EC 2.7.1.66). Catalysed by undecaprenol kinase: EQG49_13035.
  trans,trans-Farnesyl diphosphate => di-trans,poly-cis-Undecaprenyl diphosphate. trans,trans-Farnesyl diphosphate + 8 Isopentenyl diphosphate <=> di-trans,poly-cis-Undecaprenyl diphosphate + 8 Diphosphate (R06447, EC 2.5.1.31). Catalysed by undecaprenyl diphosphate synthase: EQG49_01755.
  di-trans,poly-cis-Undecaprenyl diphosphate => di-trans,poly-cis-Undecaprenyl phosphate. di-trans,poly-cis-Undecaprenyl diphosphate + H2O <=> di-trans,poly-cis-Undecaprenyl phosphate + Orthophosphate (R05627, EC 3.6.1.27). Catalysed by undecaprenyl-diphosphatase: EQG49_08250; undecaprenyl-diphosphatase: EQG49_09465.

[Other genes on the map]
  EQG49_02605: PBP1A family penicillin-binding protein [K05366; EC 2.4.99.28, 3.4.16.4]
  EQG49_09825: rod shape-determining protein RodA [K05837; EC 2.4.99.28]
  EQG49_08000: D-alanyl-D-alanine carboxypeptidase [K07258; EC 3.4.16.4]
  EQG49_09255: D-alanyl-D-alanine carboxypeptidase [K07258; EC 3.4.16.4]
  EQG49_09260: D-alanyl-D-alanine carboxypeptidase [K07258; EC 3.4.16.4]
  EQG49_02660: penicillin-binding protein [K08724]
  EQG49_10965: PBP1A family penicillin-binding protein [K12555; EC 2.4.99.28, 3.4.16.4]
